Organism: Pararhodobacter aggregans. Proteins placed by automatic annotation (unreviewed entries).

Member: anhydro-N-acetylmuramic acid kinase (EC 2.7.1.170). Genes: anmK (DDE23_12120, A0A2T7UQS3)
  1,6-anhydro-N-acetyl-beta-muramate + ATP + H2O = N-acetyl-D-muramate 6-phosphate + ADP + H(+) [RHEA:24952]

Pathway: 1,6-anhydro-N-acetylmuramate degradation (amino-sugar metabolism) in Pararhodobacter aggregans.
